9749 (GEMsforTrophicLevels): Drug metabolism (part 3 of 3)
Organism: Delphinapterus leucas
548 reactions and 38 genes.

- ATP [cytosol] + H2O [cytosol] + cyclosporine-sulphate [cytosol] => ADP [cytosol] + H+ [cytosol] + Pi [cytosol] + cyclosporine-sulphate [extracellular]. efflux of cyclosporine-sulphate into bile, no gene assigned. PMID 8361996, 8595701, 3276417, 1788988.
- cyclosporine-sulphate [cytosol] <=> cyclosporine-sulphate [extracellular]. efflux of cyclosporine-sulphate into hepatic vein, no gene assigned. PMID 8361996, 8595701, 3276417, 1788988.
- PAPS + thiomethyl-conjugate-acetaminophen => H+ + PAP + sulphate-conjugate of thiomethyl-acetaminophen in the cytosol. sulphation of thiomethyl-acetaminophen conjugate in hepatocytes, no gene assigned. PMID 1026559.
- ATP [cytosol] + H2O [cytosol] + sulphate-conjugate of thiomethyl-acetaminophen [cytosol] => ADP [cytosol] + H+ [cytosol] + Pi [cytosol] + sulphate-conjugate of thiomethyl-acetaminophen [extracellular]. efflux of sulphate-thiomethyl-acetaminophen conjugate into hepatic vein, no gene assigned. PMID 1026559, 11215692.
- PAPS + thiomethyl-sulphoxide-conjugate-acetaminophen => H+ + PAP + thiomethyl-sulphoxide-acetaminophen-sulphate in the cytosol. sulphation of thiomethyl-sulphoxide-conjugate of acetaminophen in hepatocytes, no gene assigned. PMID 1026559.
- ATP [cytosol] + H2O [cytosol] + thiomethyl-sulphoxide-acetaminophen-sulphate [cytosol] => ADP [cytosol] + H+ [cytosol] + Pi [cytosol] + thiomethyl-sulphoxide-acetaminophen-sulphate [extracellular]. efflux of thiomethyl-sulphoxide-acetaminophen-sulphate into hepatic vein, no gene assigned. PMID 1026559, 11215692.
- 7-beta-OH-gliclazide [endoplasmic reticulum] <=> 7-beta-OH-gliclazide [cytosol]. 7BHGLZitr, no gene assigned.
- ATP [cytosol] + H2O [cytosol] + 7-beta-OH-gliclazide [cytosol] => ADP [cytosol] + H+ [cytosol] + Pi [cytosol] + 7-beta-OH-gliclazide [extracellular]. excretion of 7-beta-OH-gliclazide into bile, no gene assigned. PMID 1794262.
- 7-beta-OH-gliclazide [cytosol] <=> 7-beta-OH-gliclazide [extracellular]. excretion of 7-beta-OH-gliclazide into hepatic vein, no gene assigned. PMID 8825191.
- Methyl-hydroxy-gliclazide [endoplasmic reticulum] <=> Methyl-hydroxy-gliclazide [cytosol]. MHGLZitr, no gene assigned.
- ATP [cytosol] + H2O [cytosol] + Methyl-hydroxy-gliclazide [cytosol] => ADP [cytosol] + H+ [cytosol] + Pi [cytosol] + Methyl-hydroxy-gliclazide [extracellular]. excretion of Methyl-hydroxy-gliclazide into bile, no gene assigned. PMID 1794262.
- Methyl-hydroxy-gliclazide [cytosol] <=> Methyl-hydroxy-gliclazide [extracellular]. excretion of Methyl-hydroxy-gliclazide into hepatic vein, no gene assigned. PMID 8825191.
- H+ + NADPH + O2 + Tacrolimus => H2O + NADP+ + 12-HT or M-VI, 12-hydroxy tacrolimus in the endoplasmic reticulum. oxidation of tacrolimus in hepatocytes (EC 1.14.13.-, 1.14.14.1), encoded by LOC111181936 or ENSDLEG00000015652 or LOC111182287. PMID 16501005, 12190331, 7536652, 1382896, 17965516.
- 12-HT or M-VI, 12-hydroxy tacrolimus [endoplasmic reticulum] <=> 12-HT or M-VI, 12-hydroxy tacrolimus [cytosol]. 12HTACRitr, no gene assigned.
- ATP [cytosol] + H2O [cytosol] + 12-HT or M-VI, 12-hydroxy tacrolimus [cytosol] => ADP [cytosol] + H+ [cytosol] + Pi [cytosol] + 12-HT or M-VI, 12-hydroxy tacrolimus [extracellular]. efflux of 12-hydroxy tacrolimus into intestinal lumen by ABC transporter, no gene assigned. PMID 12190331.
- 12-HT or M-VI, 12-hydroxy tacrolimus [cytosol] <=> 12-HT or M-VI, 12-hydroxy tacrolimus [extracellular]. exit of 12-hydroxy tacrolimus into portal blood, no gene assigned. PMID 12676880, 8732283.
- H+ + SAH + 13-O-desmethyl tacrolimus, 13-DMT or M-I => SAM + 13,31-O-Didesmethyl-tacrolimus in the endoplasmic reticulum. demethylation of 13-O-desmethyl-tacrolimus to 13,31-O-Didesmethyl-tacrolimus in hepatocytes, no gene assigned. PMID 12190331, 7536652, 17965516.
- 13,31-O-Didesmethyl-tacrolimus [endoplasmic reticulum] <=> 13,31-O-Didesmethyl-tacrolimus [cytosol]. 13HTACRitr, no gene assigned.
- ATP [cytosol] + H2O [cytosol] + 13,31-O-Didesmethyl-tacrolimus [cytosol] => ADP [cytosol] + H+ [cytosol] + Pi [cytosol] + 13,31-O-Didesmethyl-tacrolimus [extracellular]. efflux of 13,31-O-Didesmethyl-tacrolimus into bile, no gene assigned. PMID 10348790, 17965516, 12190331, 7534100.
- 13,31-O-Didesmethyl-tacrolimus [cytosol] => 13,31-O-Didesmethyl-tacrolimus [extracellular]. exit of 13,31-O-Didesmethyl-tacrolimus into hepatic vein, no gene assigned. PMID 10348790, 17965516, 12190331, 7534100.
- H+ + SAH + 31-DMT or M-II, 31-O-desmethyl tacrolimus => SAM + 13,31-O-Didesmethyl-tacrolimus in the endoplasmic reticulum. demethylation of 31-O-desmethyl-tacrolimus to 13,31-O-Didesmethyl-tacrolimus in hepatocytes, no gene assigned. PMID 12190331, 7536652, 17965516.
- H+ + SAH + Tacrolimus => SAM + 13-O-desmethyl tacrolimus, 13-DMT or M-I in the endoplasmic reticulum. demthylation of tacrolimus to 13-O-desmethyl tacrolimus in hepatocytes, no gene assigned. PMID 16501005, 12190331, 7536652, 1382896.
- H+ + SAH + 13-O-desmethyl tacrolimus, 13-DMT or M-I => SAM + 13,15-O-didesmethyl tacrolimus in the endoplasmic reticulum. demthylation of 13-O-desmethyl tacrolimus to 13,15-O-didesmethyl tacrolimus in hepatocytes, no gene assigned. PMID 16501005, 12190331, 7536652, 1382896.
- 13,15-O-didesmethyl tacrolimus [endoplasmic reticulum] <=> 13,15-O-didesmethyl tacrolimus [cytosol]. 1513TACRitr, no gene assigned.
- ATP [cytosol] + H2O [cytosol] + 13,15-O-didesmethyl tacrolimus [cytosol] => ADP [cytosol] + H+ [cytosol] + Pi [cytosol] + 13,15-O-didesmethyl tacrolimus [extracellular]. efflux of 13,15-O-didesmethyl tacrolimus into intestinal lumen by ABC transporter, no gene assigned. PMID 12190331.
- 13,15-O-didesmethyl tacrolimus [cytosol] <=> 13,15-O-didesmethyl tacrolimus [extracellular]. exit of 13,15-O-didesmethyl tacrolimus into portal blood, no gene assigned. PMID 12676880, 8732283.
- 13-O-desmethyl tacrolimus, 13-DMT or M-I [endoplasmic reticulum] <=> 13-O-desmethyl tacrolimus, 13-DMT or M-I [cytosol]. 13DMTitr, no gene assigned.
- ATP [cytosol] + H2O [cytosol] + 13-O-desmethyl tacrolimus, 13-DMT or M-I [cytosol] => ADP [cytosol] + H+ [cytosol] + Pi [cytosol] + 13-O-desmethyl tacrolimus, 13-DMT or M-I [extracellular]. efflux of 13-O-desmethyl tacrolimus into intestinal lumen by ABC transporter, no gene assigned. PMID 12190331.
- 13-O-desmethyl tacrolimus, 13-DMT or M-I [cytosol] <=> 13-O-desmethyl tacrolimus, 13-DMT or M-I [extracellular]. exit of 13-O-desmethyl tacrolimus into portal blood, no gene assigned. PMID 12676880, 8732283.
- H+ + NADPH + O2 + 4-OH-midazolam => H2O + NADP+ + 1,4-Dihydroxy-midazolam in the endoplasmic reticulum. oxidation of 4-OH-midazolam to 1,4-Dihydroxy-midazolam in hepatocytes (EC 1.14.13.-, 1.14.14.1), encoded by LOC111181936 or ENSDLEG00000015652 or LOC111182287. PMID 8689807, 3196361, 8185679, 18256203, 17635335.
- 1,4-Dihydroxy-midazolam [endoplasmic reticulum] <=> 1,4-Dihydroxy-midazolam [cytosol]. 14HMDZitr, no gene assigned.
- 1,4-Dihydroxy-midazolam [cytosol] <=> 1,4-Dihydroxy-midazolam [extracellular]. efflux of 1,4-Dihydroxy-midazolam into hepatic vein, no gene assigned. PMID 18256203, 7199324.
- H+ + NADPH + O2 + 1'-OH-midazolam => H2O + NADP+ + 1,4-Dihydroxy-midazolam in the endoplasmic reticulum. oxidation of 1-OH-midazolam to 1,4-Dihydroxy-midazolam in hepatocytes (EC 1.14.13.-, 1.14.14.1), encoded by LOC111181936 or ENSDLEG00000015652 or LOC111182287. PMID 8689807, 3196361, 8185679, 18256203, 17635335.
- H+ + SAH + 15-DMT or M-III, 15-O-desmethyl tacrolimus => SAM + 13,15-O-didesmethyl tacrolimus in the endoplasmic reticulum. demthylation of 15-O-desmethyl tacrolimus to 13,15-O-didesmethyl tacrolimus in hepatocytes, no gene assigned. PMID 12190331, 7536652, 17965516.
- H+ + SAH + 15-DMT or M-III, 15-O-desmethyl tacrolimus => SAM + 15,31-O-Didesmethyl-tacrolimus in the endoplasmic reticulum. demethylation of 15-O-desmethyl tacrolimus to 15, 31-O-Didesmethyl-tacrolimus in hepatocytes, no gene assigned. PMID 12190331, 7536652, 17965516.
- 15,31-O-Didesmethyl-tacrolimus [endoplasmic reticulum] <=> 15,31-O-Didesmethyl-tacrolimus [cytosol]. 1531TACRitr, no gene assigned.
- ATP [cytosol] + H2O [cytosol] + 15,31-O-Didesmethyl-tacrolimus [cytosol] => ADP [cytosol] + H+ [cytosol] + Pi [cytosol] + 15,31-O-Didesmethyl-tacrolimus [extracellular]. efflux of 15, 31-O-Didesmethyl-tacrolimus into bile, no gene assigned. PMID 10348790, 17965516, 12190331, 7534100.
- 15,31-O-Didesmethyl-tacrolimus [cytosol] => 15,31-O-Didesmethyl-tacrolimus [extracellular]. exit of 15, 31-O-Didesmethyl-tacrolimus into hepatic vein, no gene assigned. PMID 10348790, 17965516, 12190331, 7534100.
- H+ + SAH + 31-DMT or M-II, 31-O-desmethyl tacrolimus => SAM + 15,31-O-Didesmethyl-tacrolimus in the endoplasmic reticulum. demethylation of 31-O-desmethyl tacrolimus to 15, 31-O-Didesmethyl-tacrolimus in hepatocytes, no gene assigned. PMID 12190331, 7536652, 17965516.
- H+ + SAH + Tacrolimus => SAM + 15-DMT or M-III, 15-O-desmethyl tacrolimus in the endoplasmic reticulum. demethylation of tacrolimus to 15-O-desmethyl tacrolimus in hepatocytes, no gene assigned. PMID 16501005, 12190331, 7536652, 1382896.
- 15-DMT or M-III, 15-O-desmethyl tacrolimus [endoplasmic reticulum] <=> 15-DMT or M-III, 15-O-desmethyl tacrolimus [cytosol]. 15DMTitr, no gene assigned.
- ATP [cytosol] + H2O [cytosol] + 15-DMT or M-III, 15-O-desmethyl tacrolimus [cytosol] => ADP [cytosol] + H+ [cytosol] + Pi [cytosol] + 15-DMT or M-III, 15-O-desmethyl tacrolimus [extracellular]. efflux of 15-O-desmethyl tacrolimus into intestinal lumen by ABC transporter, no gene assigned. PMID 12190331.
- 15-DMT or M-III, 15-O-desmethyl tacrolimus [cytosol] <=> 15-DMT or M-III, 15-O-desmethyl tacrolimus [extracellular]. exit of 15-O-desmethyl tacrolimus into portal blood, no gene assigned. PMID 12676880, 8732283.
- UDP-glucuronate + 1'-OH-midazolam => H+ + UDP + 1'-OH-midazolam-glucuronide in the endoplasmic reticulum. glucuronidation of 1-OH-midazolam in enterocytes, encoded by LOC111171956. PMID 17998299.
- H+ + NADPH + O2 + Midazolam => H2O + NADP+ + 1'-OH-midazolam in the endoplasmic reticulum. oxidation of midazolam to 1-OH-midazolam in hepatocytes (EC 1.14.13.-, 1.14.14.1), encoded by LOC111181936 or ENSDLEG00000015652 or LOC111182287. PMID 8689807, 3196361, 8185679, 18256203, 17635335.
- 1'-OH-midazolam [endoplasmic reticulum] <=> 1'-OH-midazolam [cytosol]. 1OHMDZitr, no gene assigned.
- 1'-OH-midazolam [cytosol] <=> 1'-OH-midazolam [extracellular]. efflux of 1-OH-midazolam into portal blood, no gene assigned. PMID 17498391.
- H+ + SAH + Tacrolimus => SAM + 31-DMT or M-II, 31-O-desmethyl tacrolimus in the endoplasmic reticulum. demethylation of tacrolimus to 31-O-desmethyl tacrolimus in hepatocytes, no gene assigned. PMID 16501005, 12190331, 7536652, 1382896.
- 31-DMT or M-II, 31-O-desmethyl tacrolimus [endoplasmic reticulum] <=> 31-DMT or M-II, 31-O-desmethyl tacrolimus [cytosol]. 31DMTitr, no gene assigned.
- ATP [cytosol] + H2O [cytosol] + 31-DMT or M-II, 31-O-desmethyl tacrolimus [cytosol] => ADP [cytosol] + H+ [cytosol] + Pi [cytosol] + 31-DMT or M-II, 31-O-desmethyl tacrolimus [extracellular]. efflux of 31-O-desmethyl tacrolimus into intestinal lumen by ABC transporter, no gene assigned. PMID 12190331.
- 31-DMT or M-II, 31-O-desmethyl tacrolimus [cytosol] <=> 31-DMT or M-II, 31-O-desmethyl tacrolimus [extracellular]. exit of 31-O-desmethyl tacrolimus into portal blood, no gene assigned. PMID 12676880, 8732283.
- H2O + 3''-hydroxy-lovastatin lactone form => H+ + 3''-hydroxy-lovastatin acid form in the cytosol. conversion of 3-hydroxy-lovastatin lactone to acid form (EC 3.1.1.2), encoded by PON3. PMID 1929403.
- ATP [cytosol] + H2O [cytosol] + 3''-hydroxy-lovastatin acid form [cytosol] => ADP [cytosol] + H+ [cytosol] + Pi [cytosol] + 3''-hydroxy-lovastatin acid form [extracellular]. release of 3-hydroxy-lovastatin acid form into bile, no gene assigned. PMID 1929403.
- H+ + NADPH + O2 + acetaminophen/paracetamol => H2O + NADP+ + 3-hydroxy-acetaminophen in the endoplasmic reticulum. oxidation of acetaminophen to 3-OH-acetaminophen in hepatocytes (EC 1.14.13.-), encoded by ENSDLEG00000004373 or CYP2E1. PMID 11095574.
- ATP [cytosol] + H2O [cytosol] + 4-beta-OH-gliclazide [cytosol] => ADP [cytosol] + H+ [cytosol] + Pi [cytosol] + 4-beta-OH-gliclazide [extracellular]. excretion of 4-beta-OH-gliclazide into bile, no gene assigned. PMID 1794262.
- 4-beta-OH-gliclazide [cytosol] <=> 4-beta-OH-gliclazide [extracellular]. excretion of 4-beta-OH-gliclazide into hepatic vein, no gene assigned. PMID 8825191.
- H+ + NADPH + O2 + Gliclazide => H2O + NADP+ + 4-beta-OH-gliclazide in the endoplasmic reticulum. oxidation of gliclazide to 4-beta-OH-gliclazide in hepatocytes, no gene assigned. PMID 18204476, 1794262, 17517049, 8825191, 3984386.
- 4-beta-OH-gliclazide [endoplasmic reticulum] <=> 4-beta-OH-gliclazide [cytosol]. 4BHGLZitr, no gene assigned.
- 4-OH-midazolam-glucuronide [cytosol] <=> 4-OH-midazolam-glucuronide [extracellular]. efflux of 4-OH-midazolam-glucuronide into hepatic vein, no gene assigned. PMID 18256203, 7199324.
- UDP-glucuronate + 4-OH-midazolam => H+ + UDP + 4-OH-midazolam-glucuronide in the endoplasmic reticulum. glucuronidation of 4-OH-midazolam in enterocytes, encoded by LOC111171956. PMID 8689807, 3196361, 8185679, 18256203, 17998299.
- 4-OH-midazolam-glucuronide [endoplasmic reticulum] <=> 4-OH-midazolam-glucuronide [cytosol]. 4HMDGLUCitr, no gene assigned.
- H+ + NADPH + O2 + Midazolam => H2O + NADP+ + 4-OH-midazolam in the endoplasmic reticulum. oxidation of midazolam to 4-OH-midazolam in hepatocytes (EC 1.14.13.-, 1.14.14.1), encoded by LOC111181936 or ENSDLEG00000015652 or LOC111182287. PMID 8689807, 3196361, 8185679, 18256203, 17635335.
- 4-OH-midazolam [endoplasmic reticulum] <=> 4-OH-midazolam [cytosol]. 4OHMDZitr, no gene assigned.
- 4-OH-midazolam [cytosol] <=> 4-OH-midazolam [extracellular]. efflux of 4-OH-midazolam into hepatic vein, no gene assigned. PMID 18256203, 7199324.
- ATP [cytosol] + H2O [cytosol] + 6-alpha-OH-gliclazide [cytosol] => ADP [cytosol] + H+ [cytosol] + Pi [cytosol] + 6-alpha-OH-gliclazide [extracellular]. excretion of 6-alpha-OH-gliclazide into bile, no gene assigned. PMID 1794262.
- 6-alpha-OH-gliclazide [cytosol] <=> 6-alpha-OH-gliclazide [extracellular]. excretion of 6-alpha-OH-gliclazide into hepatic vein, no gene assigned. PMID 8825191.
- H+ + NADPH + O2 + Gliclazide => H2O + NADP+ + 6-alpha-OH-gliclazide in the endoplasmic reticulum. oxidation of gliclazide to 6-alpha-OH-gliclazide in hepatocytes, no gene assigned. PMID 18204476, 1794262, 17517049, 8825191, 3984386.
- 6-alpha-OH-gliclazide [endoplasmic reticulum] <=> 6-alpha-OH-gliclazide [cytosol]. 6AHGLZitr, no gene assigned.
- ATP [cytosol] + H2O [cytosol] + 6-beta-OH-gliclazide [cytosol] => ADP [cytosol] + H+ [cytosol] + Pi [cytosol] + 6-beta-OH-gliclazide [extracellular]. excretion of 6-beta-OH-gliclazide into bile, no gene assigned. PMID 1794262.
- 6-beta-OH-gliclazide [cytosol] <=> 6-beta-OH-gliclazide [extracellular]. excretion of 6-beta-OH-gliclazide into hepatic vein, no gene assigned. PMID 8825191.
- ATP [cytosol] + H2O [cytosol] + 6-beta-OH-gliclazide-glucuronide [cytosol] => ADP [cytosol] + H+ [cytosol] + Pi [cytosol] + 6-beta-OH-gliclazide-glucuronide [extracellular]. excretion of 6-beta-OH-gliclazide-glucuronide into bile, no gene assigned. PMID 1794262.
- 6-beta-OH-gliclazide-glucuronide [cytosol] <=> 6-beta-OH-gliclazide-glucuronide [extracellular]. excretion of 6-beta-OH-gliclazide-glucuronide into hepatic vein, no gene assigned. PMID 8825191.
- UDP-glucuronate + 6-beta-OH-gliclazide => H+ + UDP + 6-beta-OH-gliclazide-glucuronide in the endoplasmic reticulum. glucuronidation of 6-beta-OH-gliclazide-glucuronide in hepatocytes, no gene assigned. PMID 3984386.
- 6-beta-OH-gliclazide-glucuronide [endoplasmic reticulum] <=> 6-beta-OH-gliclazide-glucuronide [cytosol]. 6BHGLZGLCitr, no gene assigned.
- H+ + NADPH + O2 + Gliclazide => H2O + NADP+ + 6-beta-OH-gliclazide in the endoplasmic reticulum. oxidation of gliclazide to 6-beta-OH-gliclazide in hepatocytes (EC 1.14.13.-, 1.14.14.1), encoded by CYP2D6. PMID 18204476, 1794262, 17517049, 8825191, 3984386.
- 6-beta-OH-gliclazide [endoplasmic reticulum] <=> 6-beta-OH-gliclazide [cytosol]. 6BHGLZitr, no gene assigned.
- ATP [cytosol] + H2O [cytosol] + 7-alpha-OH-gliclazide [cytosol] => ADP [cytosol] + H+ [cytosol] + Pi [cytosol] + 7-alpha-OH-gliclazide [extracellular]. excretion of 7-alpha-OH-gliclazide into bile, no gene assigned. PMID 1794262.
- 7-alpha-OH-gliclazide [cytosol] <=> 7-alpha-OH-gliclazide [extracellular]. excretion of 7-alpha-OH-gliclazide into hepatic vein, no gene assigned. PMID 8825191.
- H+ + NADPH + O2 + Gliclazide => H2O + NADP+ + 7-alpha-OH-gliclazide in the endoplasmic reticulum. oxidation of gliclazide to 7-alpha-OH-gliclazide in hepatocytes, no gene assigned. PMID 18204476, 1794262, 17517049, 8825191, 3984386.
- 7-alpha-OH-gliclazide [endoplasmic reticulum] <=> 7-alpha-OH-gliclazide [cytosol]. 7AHGLZitr, no gene assigned.
- ATP [cytosol] + H2O [cytosol] + acetaminophen/paracetamol [cytosol] => ADP [cytosol] + H+ [cytosol] + Pi [cytosol] + acetaminophen/paracetamol [extracellular]. efflux of acetaminophen by P-gp from the enterocytes into lumen (EC 3.6.3.44), encoded by ABCB1. PMID 16930294, 20955690.
- acetaminophen/paracetamol [extracellular] <=> acetaminophen/paracetamol [cytosol]. uptake of acetaminophen by enterocytes, no gene assigned. PMID 8165189, 34689.
- acetaminophen/paracetamol [cytosol] <=> acetaminophen/paracetamol [endoplasmic reticulum]. ACMPitr, no gene assigned.
- H+ + NADPH + O2 + acetaminophen/paracetamol => 2 H2O + NADP+ + NAPQI in the endoplasmic reticulum. NAPQIhr, no gene assigned.
- 5 H+ + 6 NADPH + O2 + SAM + NAPQI + PAPS => 5 H2O + 6 NADP+ + SAH + thiomethyl-conjugate-acetaminophen + PAP in the endoplasmic reticulum. TMACMPhr, no gene assigned.
- UDP-glucuronate + thiomethyl-conjugate-acetaminophen => H+ + UDP + glucuronide-thiomethyl-acetaminophen conjugate in the endoplasmic reticulum. glucuronidation of thiomethyl-acetaminophen conjugate in hepatocytes, no gene assigned. PMID 1026559.
- H+ + NADPH + O2 + thiomethyl-conjugate-acetaminophen => H2O + NADP+ + thiomethyl-sulphoxide-conjugate-acetaminophen in the endoplasmic reticulum. formation of thiomethyl-sulphoxide-conjugate of acetaminophen in hepatocytes, no gene assigned. PMID 11215692.
- UDP-glucuronate + thiomethyl-sulphoxide-conjugate-acetaminophen => H+ + UDP + thiomethyl-sulphoxide-acetaminophen-glucuronide in the endoplasmic reticulum. glucuronidation of thiomethyl-sulphoxide-conjugate of acetaminophen in hepatocytes, no gene assigned. PMID 1026559.
- thiomethyl-sulphoxide-conjugate-acetaminophen [endoplasmic reticulum] <=> thiomethyl-sulphoxide-conjugate-acetaminophen [cytosol]. THSACMPitr, no gene assigned.
- thiomethyl-conjugate-acetaminophen [endoplasmic reticulum] <=> thiomethyl-conjugate-acetaminophen [cytosol]. TMACMPitr, no gene assigned.
- ATP [cytosol] + H2O [cytosol] + acetaminophen/paracetamol [extracellular] => ADP [cytosol] + H+ [cytosol] + Pi [cytosol] + acetaminophen/paracetamol [cytosol]. uptake of acetaminophen by the hepatocytes, encoded by ABCC3.
- acetaminophen-glutathione-conjugate [extracellular] <=> acetaminophen-glutathione-conjugate [cytosol]. uptake of acetaminophen-glutathione-conjugate into the enterocytes, no gene assigned. PMID 533560.
- ATP [cytosol] + H2O [cytosol] + acetaminophen-glutathione-conjugate [cytosol] => ADP [cytosol] + H+ [cytosol] + Pi [cytosol] + acetaminophen-glutathione-conjugate [extracellular]. efflux of acetaminophen-glutathione-conjugate from enterocytes into portal blood, encoded by ABCC3.
- ATP [cytosol] + H2O [cytosol] + acetaminophen-glutathione-conjugate [extracellular] => ADP [cytosol] + H+ [cytosol] + Pi [cytosol] + acetaminophen-glutathione-conjugate [cytosol]. uptake of acetaminophen-glutathione-conjugate by the hepatocytes, encoded by ABCC3.
- acetaminophen-glutathione-conjugate [cytosol] <=> acetaminophen-glutathione-conjugate [endoplasmic reticulum]. ACMPGLUTitr, no gene assigned.
- acetaminophen-glutathione-conjugate => glutamate + cysteine-conjugate-acetaminophen + glycine in the endoplasmic reticulum. ACMPGLUTTRsc, no gene assigned.
- cysteine-conjugate-acetaminophen [endoplasmic reticulum] <=> cysteine-conjugate-acetaminophen [cytosol]. CYSACMPitr, no gene assigned.
- acetyl-CoA + cysteine-conjugate-acetaminophen => CoA + H+ + acetaminophen-mercapturate-conjugate/N-acetyl-cysteine-acetaminophen in the cytosol. acetylation of cysteine-conjugate-acetaminophen in hepatocytes, no gene assigned. PMID 11215692.
- ATP [cytosol] + H2O [cytosol] + acetaminophen-mercapturate-conjugate/N-acetyl-cysteine-acetaminophen [cytosol] => ADP [cytosol] + H+ [cytosol] + Pi [cytosol] + acetaminophen-mercapturate-conjugate/N-acetyl-cysteine-acetaminophen [extracellular]. efflux of acetaminophen-mercapturate-conjugate from enterocytes into portal blood, encoded by ABCC3.
- ATP [cytosol] + H2O [cytosol] + acetaminophen-mercapturate-conjugate/N-acetyl-cysteine-acetaminophen [extracellular] => ADP [cytosol] + H+ [cytosol] + Pi [cytosol] + acetaminophen-mercapturate-conjugate/N-acetyl-cysteine-acetaminophen [cytosol]. uptake of acetaminophen-mercapturate-conjugate by the hepatocytes, encoded by ABCC3.
- ATP [cytosol] + H2O [cytosol] + cysteine-conjugate-acetaminophen [cytosol] => ADP [cytosol] + H+ [cytosol] + Pi [cytosol] + cysteine-conjugate-acetaminophen [extracellular]. efflux of cysteine-conjugate-acetaminophen into hepatic vein, no gene assigned. PMID 1026559, 11215692.
- glycine [endoplasmic reticulum] <=> glycine [cytosol]. GLYitr, no gene assigned.
- H+ + NADPH + O2 + AM1 (cyclosporine) => H2O + NADP+ + AM19 (cyclosporine) in the endoplasmic reticulum. alternative pathway for formation of AM19 from AM1 in hepatocytes (EC 1.14.13.-, 1.14.14.1), encoded by LOC111181936 or ENSDLEG00000015652 or LOC111182287. PMID 8595701.
- AM19 (cyclosporine) [endoplasmic reticulum] <=> AM19 (cyclosporine) [cytosol]. AM19CSitr, no gene assigned.
- ATP [cytosol] + H2O [cytosol] + AM19 (cyclosporine) [cytosol] => ADP [cytosol] + H+ [cytosol] + Pi [cytosol] + AM19 (cyclosporine) [extracellular]. efflux of AM19-cyclosporine into bile, no gene assigned. PMID 8361996, 8595701, 3276417, 1788988.
- AM19 (cyclosporine) [cytosol] <=> AM19 (cyclosporine) [extracellular]. efflux of AM19-cyclosporine into hepatic vein, no gene assigned. PMID 8361996, 8595701, 3276417, 1788988.
- H+ + NADPH + O2 + AM9 (cyclosporine) => H2O + NADP+ + AM19 (cyclosporine) in the endoplasmic reticulum. oxidation of AM9 to AM19 (cyclosporine) in hepatocytes, no gene assigned. PMID 8361996, 2568911, 10503812.
- H+ + SAH + AM1A (cyclosporine) => SAM + AM1A4N (cyclosporine) in the cytosol. demethylation of AM1A to AM1A4N in hepatocytes, no gene assigned. PMID 8361996, 2568911, 10503812.
- ATP [cytosol] + H2O [cytosol] + AM1A4N (cyclosporine) [cytosol] => ADP [cytosol] + H+ [cytosol] + Pi [cytosol] + AM1A4N (cyclosporine) [extracellular]. efflux of AM1A4N-cyclosporine into bile, no gene assigned. PMID 1788988, 8361996, 8595701, 3276417.
- O2 + AM1c (cyclosporine) => H+ + H2O + AM1Ac (cyclosporine) in the endoplasmic reticulum. oxidation of AM1c to AM1Ac in hepatocytes (alternative mechanism), no gene assigned. PMID 8595701, 8361996.
- NADPH + O2 + AM1AL (cyclosporine) => H2O + NADP+ + AM1A (cyclosporine) in the endoplasmic reticulum. formation of AM1A-cyclosporine in hepatocytes, no gene assigned. PMID 8361996, 2568911, 10503812.
- AM1A (cyclosporine) [endoplasmic reticulum] <=> AM1A (cyclosporine) [cytosol]. AM1ACSitr, no gene assigned.
- ATP [cytosol] + H2O [cytosol] + AM1A (cyclosporine) [cytosol] => ADP [cytosol] + H+ [cytosol] + Pi [cytosol] + AM1A (cyclosporine) [extracellular]. efflux of AM1A-cyclosporine into bile, no gene assigned. PMID 8361996, 8595701, 3276417, 1788988.
- AM1A (cyclosporine) [cytosol] <=> AM1A (cyclosporine) [extracellular]. efflux of AM1A (cyclosporine) into portal blood, no gene assigned. PMID 8849485, 1389941, 8361996, 8595701.
- NADP+ + AM1 (cyclosporine) => H+ + NADPH + AM1AL (cyclosporine) in the cytosol. formation of AM1AL-cyclosporine in hepatocytes, no gene assigned. PMID 8361996, 2568911, 10503812.
- ATP [cytosol] + H2O [cytosol] + AM1AL (cyclosporine) [cytosol] => ADP [cytosol] + H+ [cytosol] + Pi [cytosol] + AM1AL (cyclosporine) [extracellular]. efflux of AM1AL-cyclosporine into bile, no gene assigned. PMID 1788988, 8361996, 8595701, 3276417.
- AM1AL (cyclosporine) [cytosol] <=> AM1AL (cyclosporine) [extracellular]. efflux of AM1AL (cyclosporine) into portal blood, no gene assigned. PMID 8849485, 1389941, 8361996, 8595701.
- AM1AL (cyclosporine) [cytosol] <=> AM1AL (cyclosporine) [endoplasmic reticulum]. AM1ALCSitr, no gene assigned.
- H+ + SAH + AM1c9 (cyclosporine) => SAM + AM1c4N9 (cyclosporine) in the cytosol. demethylation of AM1c9 to AM1c4N9 in hepatocytes (alternative mechanism), no gene assigned. PMID 8595701, 8361996.
- ATP [cytosol] + H2O [cytosol] + AM1c4N9 (cyclosporine) [cytosol] => ADP [cytosol] + H+ [cytosol] + Pi [cytosol] + AM1c4N9 (cyclosporine) [extracellular]. efflux of AM1c4N9-cyclosporine into bile, no gene assigned. PMID 1788988, 8361996, 8595701, 3276417.
- H+ + NADPH + O2 + AM1c (cyclosporine) => H2O + NADP+ + AM1c9 (cyclosporine) in the endoplasmic reticulum. oxidation of AM1c to AM1c9 in hepatocytes (alternative mechanism), no gene assigned. PMID 8595701, 8361996.
- AM1c9 (cyclosporine) [endoplasmic reticulum] <=> AM1c9 (cyclosporine) [cytosol]. AM1C9CSitr, no gene assigned.
- ATP [cytosol] + H2O [cytosol] + AM1c9 (cyclosporine) [cytosol] => ADP [cytosol] + H+ [cytosol] + Pi [cytosol] + AM1c9 (cyclosporine) [extracellular]. efflux of AM1c9-cyclosporine into bile, no gene assigned. PMID 8361996, 8595701, 3276417, 1788988.
- AM1c9 (cyclosporine) [cytosol] <=> AM1c9 (cyclosporine) [extracellular]. efflux of AM1c9-cyclosporine into hepatic vein, no gene assigned. PMID 8361996, 8595701, 3276417, 1788988.
- H+ + NADPH + O2 + cyclosporine => H2O + NADP+ + AM1c (cyclosporine) in the endoplasmic reticulum. oxidation of cyclosporine to AM1c in hepatocytes, no gene assigned. PMID 8361996, 2568911, 10503812.
- UDP-glucuronate + AM1c (cyclosporine) => H+ + UDP + AM1c-glucuronide (cyclosporine) in the endoplasmic reticulum. glucuronidation of AM1c in hepatocytes, no gene assigned. PMID 8361996.
- AM1c (cyclosporine) [endoplasmic reticulum] <=> AM1c (cyclosporine) [cytosol]. AM1CCSitr, no gene assigned.
- ATP [cytosol] + H2O [cytosol] + AM1c (cyclosporine) [cytosol] => ADP [cytosol] + H+ [cytosol] + Pi [cytosol] + AM1c (cyclosporine) [extracellular]. efflux of AM1c-cyclosporine into bile, no gene assigned. PMID 8361996, 8595701, 3276417, 1788988.
- AM1c (cyclosporine) [cytosol] <=> AM1c (cyclosporine) [extracellular]. efflux of AM1c-cyclosporine into hepatic vein, no gene assigned. PMID 8361996, 8595701, 3276417, 1788988.
- H+ + NADPH + O2 + cyclosporine => H2O + NADP+ + AM1 (cyclosporine) in the endoplasmic reticulum. oxidation of cyclosporine to AM1 in hepatocytes (EC 1.14.13.-, 1.14.14.1), encoded by LOC111181936 or ENSDLEG00000015652 or LOC111182287. PMID 8361996, 2568911, 10503812.
- AM1 (cyclosporine) [endoplasmic reticulum] <=> AM1 (cyclosporine) [cytosol]. AM1CSAitr, no gene assigned.
- AM1 (cyclosporine) [cytosol] <=> AM1 (cyclosporine) [extracellular]. efflux of AM1 (cyclosporine) into portal blood, no gene assigned. PMID 8849485, 1389941, 8361996, 8595701.
- ATP [cytosol] + H2O [cytosol] + AM1 (cyclosporine) [cytosol] => ADP [cytosol] + H+ [cytosol] + Pi [cytosol] + AM1 (cyclosporine) [extracellular]. efflux of AM1-cyclosporine into bile, no gene assigned. PMID 8361996, 8595701, 3276417, 1788988.
- H+ + SAH + AM9 (cyclosporine) => SAM + AM4N9 (cyclosporine) in the cytosol. demethylation of AM9 to AM4N9 in hepatocytes, no gene assigned. PMID 8361996, 2568911, 10503812.
- AM4N9 (cyclosporine) [cytosol] <=> AM4N9 (cyclosporine) [extracellular]. efflux of AM4N9-cyclosporine into hepatic vein, no gene assigned. PMID 8361996, 8595701, 3276417, 1788988.
- ATP [cytosol] + H2O [cytosol] + AM4N9 (cyclosporine) [cytosol] => ADP [cytosol] + H+ [cytosol] + Pi [cytosol] + AM4N9 (cyclosporine) [extracellular]. efflux of AM4N9-cyclosporine into bile, no gene assigned. PMID 8361996, 8595701, 3276417, 1788988.
- AM4N9 (cyclosporine) [endoplasmic reticulum] <=> AM4N9 (cyclosporine) [cytosol]. AM4N9CSitr, no gene assigned.
- H+ + NADPH + O2 + AM4N (cyclosporine) => H2O + NADP+ + AM4N9 (cyclosporine) in the endoplasmic reticulum. oxidation of AM4N to AM4N9 in hepatocytes, no gene assigned. PMID 8361996, 2568911, 10503812.
- H+ + SAH + cyclosporine => SAM + AM4N (cyclosporine) in the cytosol. demethylation of cyclosporine to AM4N in hepatocytes, no gene assigned. PMID 8361996, 2568911, 10503812.
- ATP [cytosol] + H2O [cytosol] + AM4N (cyclosporine) [cytosol] => ADP [cytosol] + H+ [cytosol] + Pi [cytosol] + AM4N (cyclosporine) [extracellular]. efflux of AM4N-cyclosporine into bile, no gene assigned. PMID 8361996, 8595701, 3276417, 1788988.
- AM4N (cyclosporine) [cytosol] <=> AM4N (cyclosporine) [extracellular]. efflux of AM4N (cyclosporine) into portal blood, no gene assigned. PMID 8849485, 1389941, 8361996, 8595701.
- AM4N (cyclosporine) [cytosol] <=> AM4N (cyclosporine) [endoplasmic reticulum]. AM4NCSitr, no gene assigned.
- H+ + NADPH + O2 + cyclosporine => H2O + NADP+ + AM9 (cyclosporine) in the endoplasmic reticulum. oxidation of cyclosporine to AM9 in hepatocytes (EC 1.14.13.-, 1.14.14.1), encoded by LOC111181936 or ENSDLEG00000015652 or LOC111182287. PMID 8361996, 2568911, 10503812.
- AM9 (cyclosporine) [endoplasmic reticulum] <=> AM9 (cyclosporine) [cytosol]. AM9CSAitr, no gene assigned.
- ATP [cytosol] + H2O [cytosol] + AM9 (cyclosporine) [cytosol] => ADP [cytosol] + H+ [cytosol] + Pi [cytosol] + AM9 (cyclosporine) [extracellular]. efflux of AM9-cyclosporine into bile, no gene assigned. PMID 8361996, 8595701, 3276417, 1788988.
- AM9 (cyclosporine) [cytosol] <=> AM9 (cyclosporine) [extracellular]. efflux of AM9 (cyclosporine) into portal blood, no gene assigned. PMID 8849485, 1389941, 8361996, 8595701.
- 2 H+ + NADPH + O2 + SAH + cerivastatin-M23 => H2O2 + NADP+ + SAM + cerivastatin-M24 in the endoplasmic reticulum. demethylation of cerivastatin-M23 to M24 in hepatocytes (EC 1.14.14.1, 1.14.13.-), encoded by LOC111181936 or ENSDLEG00000015652 or LOC111182287. PMID 10976657, 12433802, 9172950, 20739906, 9804052, 11129127.
- H2O + cerivastatin-M23-glucuronide => glucuronate + cerivastatin-M23 in the endoplasmic reticulum. beta-glucuronidase of cerivastatin-M23-glucuronide to M23 form (EC 3.2.1.31), encoded by GUSB. PMID 9172950, 11950779, 15801541.
- UDP-glucuronate + cerivastatin-M23 => H+ + UDP + cerivastatin-M23-glucuronide in the endoplasmic reticulum. glucuronidation of cerivastatin-M23 (EC 2.4.1.17), encoded by LOC111171956. PMID 9172950, 11950779, 15801541.
- SAM + cerivastatin-M23-glucuronide => glucuronate + H+ + SAH + cerivastatin-M31 in the endoplasmic reticulum. spontaneous conversion of glucuronide to cerivastatin-M31 in hepatocytes, no gene assigned. PMID 9172950, 11950779, 15801541.
- cyclosporine [extracellular] <=> cyclosporine [cytosol]. uptake of cyclosporine by the enterocytes, no gene assigned. PMID 1540489.
- ATP [cytosol] + H2O [cytosol] + cyclosporine [cytosol] => ADP [cytosol] + H+ [cytosol] + Pi [cytosol] + cyclosporine [extracellular]. efflux of cyclosporine by P-gp from the enterocytes into lumen (EC 3.6.3.44), encoded by ABCB1. PMID 20103563.
- cyclosporine [cytosol] <=> cyclosporine [endoplasmic reticulum]. CSAitr, no gene assigned.
- ATP [cytosol] + H2O [cytosol] + dehydro-gliclazide [cytosol] => ADP [cytosol] + H+ [cytosol] + Pi [cytosol] + dehydro-gliclazide [extracellular]. excretion of dehydro-gliclazide into bile, no gene assigned. PMID 1794262.
- dehydro-gliclazide [cytosol] <=> dehydro-gliclazide [extracellular]. excretion of dehydro-gliclazide into hepatic vein, no gene assigned. PMID 8825191.
- NADP+ + Gliclazide => H+ + NADPH + dehydro-gliclazide in the cytosol. dehydrogenation of gliclazide to dehydro-gliclazide in hepatocytes, no gene assigned. PMID 8825191.
- 3 H+ + O2 + 3 SAH + Tacrolimus => 3 SAM + 31-O-Desmethyl,19-Hydroxy,37, 39-Epoxy-tacrolimus in the endoplasmic reticulum. formation of epoxy derivative of tacrolimus in hepatocytes, no gene assigned. PMID 12190331, 7536652, 17965516, 16501005.
- ATP [cytosol] + H2O [cytosol] + Gliclazide [cytosol] => ADP [cytosol] + H+ [cytosol] + Pi [cytosol] + Gliclazide [extracellular]. excretion of gliclazide into bile, no gene assigned. PMID 1794262.
- Gliclazide [extracellular] <=> Gliclazide [cytosol]. uptake of gliclazide into enterocytes, no gene assigned. PMID 18844675, 1794262.
- Gliclazide [cytosol] <=> Gliclazide [endoplasmic reticulum]. GLZitr, no gene assigned.
- ATP + lovastatin-hydroxyacid form => AMP + PPi + lovastatin lactone form in the cytosol. reconversion of open acid form to lactone form of lovastatin, no gene assigned. PMID 11560866, 7905377, 11950779.
- H2O + lovastatin lactone form => H+ + lovastatin-hydroxyacid form in the cytosol. conversion of pro-durg lovastatin to active hydroxyacid form in hepatocytes (EC 3.1.1.2), encoded by PON3. PMID 9929499, 15772423, 1929403.
- ATP [cytosol] + H2O [cytosol] + lovastatin-hydroxyacid form [cytosol] => ADP [cytosol] + H+ [cytosol] + Pi [cytosol] + lovastatin-hydroxyacid form [extracellular]. efflux of lovastatin acid by P-gp from the enterocytes into lumen (EC 3.6.3.44), encoded by ABCB1. PMID 20103563.
- lovastatin-hydroxyacid form [cytosol] <=> lovastatin-hydroxyacid form [endoplasmic reticulum]. LVSTACIDitr, no gene assigned.
- H+ + NADPH + O2 + lovastatin-hydroxyacid form => H2O + NADP+ + 6'-beta-hydroxy-lovastatin-acid form in the endoplasmic reticulum. hydroxylation of lovastatin-hydroxyacid form to 6-beta-hydroxy-lovastatin-acid form (EC 1.14.13.-, 1.14.14.1), encoded by LOC111181936 or ENSDLEG00000015652 or LOC111182287. PMID 15998357.
- H+ + NADPH + O2 + lovastatin-hydroxyacid form => 2 H2O + NADP+ + 6'-exomethylene-lovastatin-acid form in the endoplasmic reticulum. hydroxylation of lovastatin-hydroxyacid form to 6-beta-hydroxy-lovastatin-acid form (EC 1.14.13.-, 1.14.14.1), encoded by LOC111181936 or ENSDLEG00000015652 or LOC111182287. PMID 15998357.
- ATP [cytosol] + H2O [cytosol] + lovastatin lactone form [cytosol] => ADP [cytosol] + H+ [cytosol] + Pi [cytosol] + lovastatin lactone form [extracellular]. efflux of lovastatin lactone by P-gp from the enterocytes into lumen (EC 3.6.3.44), encoded by ABCB1. PMID 20103563.
- lovastatin lactone form [extracellular] <=> lovastatin lactone form [cytosol]. uptake of lovastatin by enterocytes, no gene assigned. PMID 16714062.
- lovastatin lactone form [cytosol] <=> lovastatin lactone form [endoplasmic reticulum]. LVSTitr, no gene assigned.
- H+ + NADPH + O2 + lovastatin lactone form => H2O + NADP+ + 3''-hydroxy-lovastatin lactone form in the endoplasmic reticulum. oxidation of lovastatin to 3-hydroxy-lovastatin in hepatocytes (EC 1.14.13.-, 1.14.14.1), encoded by LOC111181936 or ENSDLEG00000015652 or LOC111182287. PMID 1929403, 15998357, 11029845.
- 3''-hydroxy-lovastatin lactone form [endoplasmic reticulum] <=> 3''-hydroxy-lovastatin lactone form [cytosol]. 3HLVSTitr, no gene assigned.
- H+ + NADPH + O2 + lovastatin lactone form => H2O + NADP+ + 6'-beta-hydroxy-lovastatin lactone form in the endoplasmic reticulum. oxidation of lovastatin to 6-beta-hydroxy-lovastatin in hepatocytes (EC 1.14.13.-, 1.14.14.1), encoded by LOC111181936 or ENSDLEG00000015652 or LOC111182287. PMID 1929403, 15998357, 11029845.
- H+ + NADPH + O2 + lovastatin lactone form => 2 H2O + NADP+ + 6'-exomethylene-lovastatin lactone form in the endoplasmic reticulum. oxidation of lovastatin to 6-exomethylene-lovastatin in hepatocytes (EC 1.14.13.-, 1.14.14.1), encoded by LOC111181936 or ENSDLEG00000015652 or LOC111182287. PMID 1929403, 15998357, 11029845.
- Midazolam-glucuronide [cytosol] <=> Midazolam-glucuronide [extracellular]. efflux of midazolam-glucuronide into hepatic vein, no gene assigned. PMID 18256203, 7199324.
- Midazolam [extracellular] <=> Midazolam [cytosol]. uptake of midazolam by enterocytes, no gene assigned. PMID 17498391.
- ATP [cytosol] + H2O [cytosol] + Midazolam [cytosol] => ADP [cytosol] + H+ [cytosol] + Pi [cytosol] + Midazolam [extracellular]. efflux of midazolam by P-gp from the enterocytes into lumen (EC 3.6.3.44), encoded by ABCB1. PMID 12751631.
- Midazolam [cytosol] <=> Midazolam [endoplasmic reticulum]. MDZitr, no gene assigned.
- UDP-glucuronate + Midazolam => UDP + Midazolam-glucuronide in the endoplasmic reticulum. MDZGLChr, no gene assigned.
- Midazolam-glucuronide [endoplasmic reticulum] <=> Midazolam-glucuronide [cytosol]. MDZGLCitr, no gene assigned.
- Tacrolimus [extracellular] <=> Tacrolimus [cytosol]. uptake of tacrolimus by enterocytes, no gene assigned. PMID 12676880.
- ATP [cytosol] + H2O [cytosol] + Tacrolimus [cytosol] => ADP [cytosol] + H+ [cytosol] + Pi [cytosol] + Tacrolimus [extracellular]. efflux of tacrolimus into intestinal lumen by P-gp, encoded by ABCB1. PMID 12190331, 12676880.
- Tacrolimus [cytosol] <=> Tacrolimus [endoplasmic reticulum]. TACRitr, no gene assigned.